Tetrahydrofolate biosynthesis in Klebsiella pneumoniae

Class: Cofactor biosynthesis. Proteins placed by automatic annotation (unreviewed entries).

Sub-pathway: 7,8-dihydrofolate from 2-amino-4-hydroxy-6-hydroxymethyl-7,8-dihydropteridine diphosphate and 4-aminobenzoate
Step 1 of 2: dihydropteroate synthase (EC 2.5.1.15). Genes: sul1 (A7L5C2), sul1 (pCRE114_130, B3VMX3), sulIdelta (I6NK66), folP_2 (AU29_05185, Q0QC96), sul1 (B5L96_25910, Q79PC4), A0A2I7ZHG8
  (7,8-dihydropterin-6-yl)methyl diphosphate + 4-aminobenzoate = 7,8-dihydropteroate + diphosphate [RHEA:19949]

Sub-pathway: 5,6,7,8-tetrahydrofolate from 7,8-dihydrofolate
Step 1 of 1: dihydrofolate reductase (EC 1.5.1.3). Genes: dfr23 (Q4LB96), dfrII (Q4VCS1), dhfrXII (B5L96_26950, Q7BPB0)
  (6S)-5,6,7,8-tetrahydrofolate + NADP(+) = 7,8-dihydrofolate + NADPH + H(+) [RHEA:15009]

Not placed at a step:
Other members. Genes: dfrA1 (EXT45_00270, A4GRC7), dfrA22 (B0F9V6), dfrA7 (B0FMU4), dfrA17 (B8Y1M8), dfrA27 (GJJ08_027280, B9V4W1), dfrA1 (D1MBK1), dfrA25 (F5BFX1), dfrA27 (I6WYJ9), dfrA19 (Q09Q25), dhfr (Q3MSK7), dhfrI (Q5GN07), dfrA10 (Q79PC3), dhfrXVb (Q9KJY6), dfr17 (GJJ08_027370, Q9R3C6)
